EMBL GEMs Nitrolancea hollandica Lb: Carbohydrates and related molecules
Organism: Nitrolancea hollandica Lb
3 reactions and 1 gene.
The model file names no subsystems; reactions are grouped by the subsystem or pathway that their identifiers have in BiGG, VMH, KEGG or MetaCyc, so a group may be only a fragment of its pathway.

reaction | equation | compartment | EC | gene rule | PMID
Glyoxalate carboligase | 2 Glyoxylate + H+ → CO2 + 2 Hydroxy 3 oxopropanoate | cytosol | 4.1.1.47 | WP_008474938.1 | -
2 hydroxy 3 oxopropionate reductase  NAD | (R)-Glycerate + NAD+ ⇌ H+ + NADH + 2 Hydroxy 3 oxopropanoate | cytosol | 1.1.1, 1.1.1.60 | - | -
Methyl cis aconitase | 2-Methylcitrate ⇌ Methylisocitrate | cytosol | - | - | -